Amino acid metabolism > degradation > aromatic amino acid
Punica granatum, MapMan bin assignment (PLAZA 5.0)

Identifier: 4.2.8
Parent bin: Amino acid metabolism > degradation
Child terms with annotated genes: Amino acid metabolism > degradation > aromatic amino acid > aromatic-amino-acid aminotransferase (1); Amino acid metabolism > degradation > aromatic amino acid > aromatic amino acid decarboxylase (3); Amino acid metabolism > degradation > aromatic amino acid > tyrosine (10)

Amino acid metabolism > degradation > aromatic amino acid > aromatic-amino-acid aminotransferase (1):
- PGR102G0607

Amino acid metabolism > degradation > aromatic amino acid > aromatic amino acid decarboxylase (3):
PGR031G3015 PGR042G2364 PGR044G1996

Amino acid metabolism > degradation > aromatic amino acid > tyrosine (10):
PGR142G3082, PGR042G1054, PGR042G2387, PGR004G0814, PGR142G0425, PGR083G0227, PGR042G2522, PGR042G0571, PGR083G0123, PGR042G0036
